A KEGG organism pathway
Organism: Mariprofundus ferrinatatus (Prokaryotes > Bacteria > other Pseudomonadota > Mariprofundus)
Genes are placed on KEGG's reference pathway by orthology. The organism may not use every step.

[Reactions]
  7-Methyl-3-oxo-6-octenoyl-CoA => 5-Methylhex-4-enoyl-CoA. 7-Methyl-3-oxo-6-octenoyl-CoA + CoA <=> 5-Methylhex-4-enoyl-CoA + Acetyl-CoA (R08091, EC 2.3.1.16). Catalysed by acetyl-CoA acyltransferase: Ga0123462_0668.
  (2E)-5-Methylhexa-2,4-dienoyl-CoA => 3-Hydroxy-5-methylhex-4-enoyl-CoA. (2E)-5-Methylhexa-2,4-dienoyl-CoA + H2O <=> 3-Hydroxy-5-methylhex-4-enoyl-CoA (R08093, EC 4.2.1.17). Catalysed by 3-hydroxyacyl-CoA dehydrogenase / enoyl-CoA hydratase / 3-hydroxybutyryl-CoA epimerase: Ga0123462_0669.
  3-Hydroxy-5-methylhex-4-enoyl-CoA => 5-Methyl-3-oxo-4-hexenoyl-CoA. 3-Hydroxy-5-methylhex-4-enoyl-CoA + NAD+ <=> 5-Methyl-3-oxo-4-hexenoyl-CoA + NADH + H+ (R08094, EC 1.1.1.35). Catalysed by 3-hydroxyacyl-CoA dehydrogenase / enoyl-CoA hydratase / 3-hydroxybutyryl-CoA epimerase: Ga0123462_0669.
  5-Methyl-3-oxo-4-hexenoyl-CoA => 3-Methylcrotonyl-CoA. 5-Methyl-3-oxo-4-hexenoyl-CoA + CoA <=> 3-Methylcrotonyl-CoA + Acetyl-CoA (R08095, EC 2.3.1.16). Catalysed by acetyl-CoA acyltransferase: Ga0123462_0668.
  cis-2-Methyl-5-isopropylhexa-2,5-dienoyl-CoA => 3-Hydroxy-2,6-dimethyl-5-methylene-heptanoyl-CoA. cis-2-Methyl-5-isopropylhexa-2,5-dienoyl-CoA + H2O <=> 3-Hydroxy-2,6-dimethyl-5-methylene-heptanoyl-CoA (R06411, EC 4.2.1.17). Catalysed by 3-hydroxyacyl-CoA dehydrogenase / enoyl-CoA hydratase / 3-hydroxybutyryl-CoA epimerase: Ga0123462_0669.
  trans-2-Methyl-5-isopropylhexa-2,5-dienoyl-CoA => 3-Hydroxy-2,6-dimethyl-5-methylene-heptanoyl-CoA. trans-2-Methyl-5-isopropylhexa-2,5-dienoyl-CoA + H2O <=> 3-Hydroxy-2,6-dimethyl-5-methylene-heptanoyl-CoA (R06412, EC 4.2.1.17). Catalysed by 3-hydroxyacyl-CoA dehydrogenase / enoyl-CoA hydratase / 3-hydroxybutyryl-CoA epimerase: Ga0123462_0669.

[Compounds on the reference map, across all species]
Acetyl-CoA; 2-Methylpropanoyl-CoA; (+)-Camphor; (-)-Camphor; 3-(4-Methylpent-3-en-1-yl)pent-2-enedioyl-CoA; Geranial; Geraniol; Geranoyl-CoA; alpha-Pinene-oxide; 5-Oxo-1,2-campholide; (+)-Bornane-2,5-dione; 3-Methylcrotonyl-CoA; (+)-exo-5-Hydroxycamphor; (Z)-2-Methyl-5-isopropylhexa-2,5-dienal; 3-Hydroxy-3-(4-methylpent-3-en-1-yl)glutaryl-CoA; [(1R)-2,2,3-Trimethyl-5-oxocyclopent-3-enyl]acetyl-CoA; cis-Citral; (R)-(+)-Citronellal; beta-Citronellol; Nerol; alpha-Pinene; Pinocarvone; (S)-(-)-Citronellal; (-)-Citronellol; Myrtenol; Myrtenal; Myrtenic acid; Pinocarveol; trans-2-Methyl-5-isopropylhexa-2,5-dienal; trans-2-Methyl-5-isopropylhexa-2,5-dienoic acid; cis-2-Methyl-5-isopropylhexa-2,5-dienoic acid; trans-2-Methyl-5-isopropylhexa-2,5-dienoyl-CoA; cis-2-Methyl-5-isopropylhexa-2,5-dienoyl-CoA; 3-Hydroxy-2,6-dimethyl-5-methylene-heptanoyl-CoA; 2,6-Dimethyl-5-methylene-3-oxo-heptanoyl-CoA; 3-Isopropylbut-3-enoyl-CoA; 3-Isopropyl-3-butenoic acid; Geranic acid; Citronellate; Citronellyl-CoA; trans-Geranyl-CoA; 7-Methyl-3-oxo-6-octenoyl-CoA; (2E)-5-Methylhexa-2,4-dienoyl-CoA; 3-Hydroxy-5-methylhex-4-enoyl-CoA; 5-Methylhex-4-enoyl-CoA; 5-Methyl-3-oxo-4-hexenoyl-CoA; [(1R)-2,2,3-Trimethyl-5-oxocyclopent-3-enyl]acetate; Bornane-2,6-dione; [(2R)-3,3,4-Trimethyl-6-oxo-3,6-dihydro-1H-pyran-2-yl]acetyl-CoA; (+)-6-exo-Hydroxycamphor; (+)-6-endo-Hydroxycamphor; [(1S)-4-Hydroxy-2,2,3-trimethylcyclopent-3-enyl]acetate; (-)-Bornane-2,5-dione; (-)-5-Oxo-1,2-campholide; (-)-3-exo-Hydroxycamphor

Name of this pathway: Pinene, camphor and geraniol degradation - Mariprofundus ferrinatatus
KEGG pathway mfn00907
Class: Metabolism > Metabolism of terpenoids and polyketides

[Related pathways]
  Valine, leucine and isoleucine degradation
